Glycine biosynthesis in Acidihalobacter aeolianus

Class: Amino-acid biosynthesis. Proteins placed by automatic annotation (unreviewed entries).

Sub-pathway: glycine from L-serine
Step 1 of 1: glycine hydroxymethyltransferase (EC 2.1.2.1). Genes: glyA (BJI67_04745, A0A1D8K674)
  (6R)-5,10-methylene-5,6,7,8-tetrahydrofolate + glycine + H2O = (6S)-5,6,7,8-tetrahydrofolate + L-serine [RHEA:15481]
